# Vitamin B6 metabolism - Halalkaliarchaeum sp. AArc-CO
KEGG pathway haaa00750
Organism: Halalkaliarchaeum sp. AArc-CO (Prokaryotes > Archaea > Methanobacteriota > Halalkaliarchaeum)
Genes are placed on KEGG's reference pathway by orthology. The organism may not use every step.
Class: Metabolism > Metabolism of cofactors and vitamins

## Reactions
D-Ribose 5-phosphate + D-Glyceraldehyde 3-phosphate + L-Glutamine => Pyridoxal phosphate. D-Ribose 5-phosphate + D-Glyceraldehyde 3-phosphate + L-Glutamine <=> Pyridoxal phosphate + L-Glutamate + 3 H2O + Orthophosphate (R10089, EC 4.3.3.6). Catalysed by pyridoxal 5'-phosphate synthase pdxS subunit: snz1 (AArcCO_1463); pyridoxal 5'-phosphate synthase pdxT subunit: pdx2 (AArcCO_0149).
O-Phospho-4-hydroxy-L-threonine => 4-Hydroxy-L-threonine. O-Phospho-4-hydroxy-L-threonine + H2O <=> 4-Hydroxy-L-threonine + Orthophosphate (R05086, EC 4.2.3.1). Catalysed by threonine synthase: thrC (AArcCO_0195), thrC3 (AArcCO_1294), thrC4 (AArcCO_1566), thrC5 (AArcCO_2624).

## Modules complete in this genome
Pyridoxal phosphate biosynthesis, R5P + glyceraldehyde-3P + glutamine => pyridoxal-P (M00916)
